# Pentose phosphate pathway - Pantoea jilinensis
KEGG pathway pji00030
Organism: Pantoea jilinensis (Prokaryotes > Bacteria > Enterobacteria > Pantoea)
Projected from a reference pathway through KEGG orthologs, so not all of it need apply to this organism.
Only part of this genome's gene assignments is listed here.
Class: Metabolism > Carbohydrate metabolism

[Pentose phosphate pathway (Pentose phosphate cycle) (module M00004, complete in this genome)]
Step 1: beta-D-Glucose 6-phosphate => D-Glucono-1,5-lactone 6-phosphate. beta-D-Glucose 6-phosphate + NADP+ <=> D-Glucono-1,5-lactone 6-phosphate + NADPH + H+ (R02736, EC 1.1.1.363, 1.1.1.49). Catalysed by glucose-6-phosphate 1-dehydrogenase: zwf (KTJ90_08005). Alternatively: beta-D-Glucose 6-phosphate + NAD+ <=> D-Glucono-1,5-lactone 6-phosphate + NADH + H+ (R10907, EC 1.1.1.363). Catalysed by glucose-6-phosphate 1-dehydrogenase: zwf.
Step 2: D-Glucono-1,5-lactone 6-phosphate => 6-Phospho-D-gluconate. D-Glucono-1,5-lactone 6-phosphate + H2O <=> 6-Phospho-D-gluconate (R02035, EC 3.1.1.31). Catalysed by 6-phosphogluconolactonase: pgl (KTJ90_13475).
Step 3: 6-Phospho-D-gluconate => D-Ribulose 5-phosphate. 6-Phospho-D-gluconate + NADP+ <=> D-Ribulose 5-phosphate + CO2 + NADPH + H+ (R01528, EC 1.1.1.44). Catalysed by 6-phosphogluconate dehydrogenase: gndA (KTJ90_06655). Alternatively: 6-Phospho-D-gluconate + NAD+ <=> D-Ribulose 5-phosphate + CO2 + NADH + H+ (R10221, EC 1.1.1.343). Catalysed by 6-phosphogluconate dehydrogenase: gndA.
Step 4: D-Ribulose 5-phosphate <=> D-Xylulose 5-phosphate (R01529, EC 5.1.3.1). Catalysed by ribulose-phosphate 3-epimerase: rpe (KTJ90_01865).
Step 5: From the product of step 3: D-Ribulose 5-phosphate <=> D-Ribose 5-phosphate. D-Ribose 5-phosphate <=> D-Ribulose 5-phosphate (R01056, EC 5.3.1.6). Catalysed by ribose 5-phosphate isomerase A: rpiA (KTJ90_03695).
Step 6: D-Ribose 5-phosphate + D-Xylulose 5-phosphate <=> Sedoheptulose 7-phosphate + D-Glyceraldehyde 3-phosphate. Sedoheptulose 7-phosphate + D-Glyceraldehyde 3-phosphate <=> D-Ribose 5-phosphate + D-Xylulose 5-phosphate (R01641, EC 2.2.1.1). Catalysed by transketolase: tkt (KTJ90_05330).
Step 7: Sedoheptulose 7-phosphate + D-Glyceraldehyde 3-phosphate <=> D-Erythrose 4-phosphate + D-Fructose 6-phosphate (R08575, EC 2.2.1.2). Catalysed by transaldolase: tal (KTJ90_05335), tal (KTJ90_16105).
Step 8: D-Erythrose 4-phosphate + D-Xylulose 5-phosphate <=> D-Fructose 6-phosphate + D-Glyceraldehyde 3-phosphate. D-Fructose 6-phosphate + D-Glyceraldehyde 3-phosphate <=> D-Erythrose 4-phosphate + D-Xylulose 5-phosphate (R01067, EC 2.2.1.1). Catalysed by transketolase: tkt.
Step 9: D-Fructose 6-phosphate <=> alpha-D-Glucose 6-phosphate. alpha-D-Glucose 6-phosphate <=> D-Fructose 6-phosphate (R13199, EC 5.3.1.9). Catalysed by glucose-6-phosphate isomerase: pgi (KTJ90_17815).
Step 10: alpha-D-Glucose 6-phosphate <=> beta-D-Glucose 6-phosphate (R02739, EC 5.3.1.9). Catalysed by glucose-6-phosphate isomerase: pgi.

[Formaldehyde assimilation, ribulose monophosphate pathway (module M00345, partly present)]
Step 1: D-Ribulose 5-phosphate + Formaldehyde <=> D-arabino-Hex-3-ulose 6-phosphate. Reaction R05338.
Step 2: D-arabino-Hex-3-ulose 6-phosphate <=> D-Fructose 6-phosphate. Reaction R05339.
Step 3: D-Fructose 6-phosphate => D-Fructose 1,6-bisphosphate. ATP + D-Fructose 6-phosphate <=> ADP + D-Fructose 1,6-bisphosphate (R00756, EC 2.7.1.11). Catalysed by 6-phosphofructokinase 1: pfkA (KTJ90_00735), KTJ90_09995.
Step 4: D-Fructose 1,6-bisphosphate <=> D-Glyceraldehyde 3-phosphate. D-Fructose 1,6-bisphosphate <=> Glycerone phosphate + D-Glyceraldehyde 3-phosphate (R01068, EC 4.1.2.13). Catalysed by fructose-bisphosphate aldolase, class II: fbaA (KTJ90_03670), KTJ90_09980, KTJ90_16455.

[Further reactions]
  D-Ribose 5-phosphate <=> 5-Phospho-alpha-D-ribose 1-diphosphate. ATP + D-Ribose 5-phosphate <=> AMP + 5-Phospho-alpha-D-ribose 1-diphosphate (R01049, EC 2.7.6.1). Catalysed by ribose-phosphate pyrophosphokinase: prs (KTJ90_11095).
  D-Fructose 1,6-bisphosphate => D-Fructose 6-phosphate. D-Fructose 1,6-bisphosphate + H2O <=> D-Fructose 6-phosphate + Orthophosphate (R00762, EC 3.1.3.11). Catalysed by fructose-1,6-bisphosphatase II: glpX (KTJ90_00775); fructose-1,6-bisphosphatase I: fbp (KTJ90_02705).
  alpha-D-Glucose 6-phosphate <=> beta-D-Fructose 6-phosphate (R02740, EC 5.3.1.9). Catalysed by glucose-6-phosphate isomerase: pgi.
  D-Gluconic acid => 6-Phospho-D-gluconate. ATP + D-Gluconic acid <=> ADP + 6-Phospho-D-gluconate (R01737, EC 2.7.1.12). Catalysed by gluconokinase: gntK (KTJ90_01610).
  D-Gluconic acid <=> 2-Keto-D-gluconic acid. D-Gluconic acid + NADP+ <=> 2-Keto-D-gluconic acid + NADPH + H+ (R01739, EC 1.1.1.215). Catalysed by glyoxylate/hydroxypyruvate/2-ketogluconate reductase: ghrB (KTJ90_00085).
  D-Gluconic acid => 2-Keto-D-gluconic acid. D-Gluconic acid + FAD <=> 2-Keto-D-gluconic acid + FADH2 (R01741, EC 1.1.99.3). Catalysed by gluconate 2-dehydrogenase gamma chain: KTJ90_17510.
  D-Ribose <=> D-Ribose 5-phosphate. ATP + D-Ribose <=> ADP + D-Ribose 5-phosphate (R01051, EC 2.7.1.15). Catalysed by ribokinase: KTJ90_04610.
  alpha-D-Ribose 1-phosphate <=> D-Ribose 5-phosphate (R01057, EC 5.4.2.2, 5.4.2.7). Catalysed by phosphoglucomutase: pgm (KTJ90_13760); phosphopentomutase: deoB (KTJ90_03385).
  2-Deoxy-D-ribose 1-phosphate <=> 2-Deoxy-D-ribose 5-phosphate (R02749, EC 5.4.2.7). Catalysed by phosphopentomutase: deoB.
  2-Deoxy-D-ribose 5-phosphate <=> D-Glyceraldehyde 3-phosphate. 2-Deoxy-D-ribose 5-phosphate <=> D-Glyceraldehyde 3-phosphate + Acetaldehyde (R01066, EC 4.1.2.4). Catalysed by deoxyribose-phosphate aldolase: deoC (KTJ90_03375).
  Deoxyribose <=> 2-Deoxy-D-ribose 5-phosphate. 2-Deoxy-D-ribose 5-phosphate + ADP <=> Deoxyribose + ATP (R02750, EC 2.7.1.15, 2.7.1.229). Catalysed by ribokinase: KTJ90_04610; deoxyribokinase: rbsK (KTJ90_16225).
  D-Ribose 1,5-bisphosphate => 5-Phospho-alpha-D-ribose 1-diphosphate. D-Ribose 1,5-bisphosphate + ATP <=> 5-Phospho-alpha-D-ribose 1-diphosphate + ADP (R06836, EC 2.7.4.23). Catalysed by ribose 1,5-bisphosphokinase: phnN (KTJ90_07270).

[Modules complete in this genome]
  Pentose phosphate pathway (Pentose phosphate cycle) (M00004)
  PRPP biosynthesis, ribose-5P => PRPP (M00005)
  Pentose phosphate pathway, oxidative phase, glucose-6P => ribulose-5P (M00006)
  Pentose phosphate pathway, non-oxidative phase, fructose-6P => ribose-5P (M00007)
